7,8-dihydroneopterin triphosphate biosynthesis in Chryseobacterium elymi

Class: Cofactor biosynthesis. Proteins placed by automatic annotation (unreviewed entries).

Sub-pathway: 7,8-dihydroneopterin triphosphate from GTP
Step 1 of 1: GTP cyclohydrolase I (EC 3.5.4.16). Genes: folE (DRF60_10220, A0A3D9DJ79)
  GTP + H2O = 7,8-dihydroneopterin 3'-triphosphate + formate + H(+) [RHEA:17473]
